# Protein export - Aeromonas schubertii
KEGG pathway asr03060
Organism: Aeromonas schubertii (Prokaryotes > Bacteria > other Gammaproteobacteria > Aeromonas)
The steps and any description are KEGG's general ones. This genome's genes are matched to them by orthology.
Only part of this genome's gene assignments is listed here.
Class: Genetic Information Processing > Folding, sorting and degradation

## Genes
- arsA (WL1483_828): arsenic ABC transporter ATPase [K01551; EC 7.3.2.7, 7.3.-.-]
- secA (WL1483_2949): preprotein translocase subunit SecA [K03070; EC 7.4.2.8]
- secB (WL1483_4311): preprotein translocase subunit SecB [K03071]
- secD (WL1483_2583): preprotein translocase subunit SecD [K03072]
- secD (WL1483_3956): protein-export membrane protein SecD [K03072]
- secE (WL1483_2145): preprotein translocase subunit SecE [K03073]
- secF (WL1483_2961): preprotein translocase subunit SecF [K03074]
- WL1483_3039: preprotein translocase subunit SecF [K03074]
- secG (WL1483_980): preprotein translocase subunit SecG [K03075]
- secY (WL1483_3589): preprotein translocase subunit SecY [K03076]
- lepB (WL1483_2118): signal peptidase I [K03100; EC 3.4.21.89]
- lspA (WL1483_977): lipoprotein signal peptidase [K03101; EC 3.4.23.36]
- ffh (WL1483_1622): signal recognition particle protein [K03106; EC 3.6.5.4]
- ftsY (WL1483_3474): cell division protein FtsY [K03110]
- tatA (WL1483_1431): preprotein translocase subunit TatA [K03116]
- tatA (WL1483_972): twin arginine translocase protein A [K03116]
- tatB (WL1483_3801): twin arginine translocation protein B [K03117]
- tatC (WL1483_1966): twin arginine-targeting protein translocase TatC [K03118]
- yajC (WL1483_1027): preprotein translocase subunit YajC [K03210]
- yidC (WL1483_199): inner membrane protein oxaA [K03217]
